proanthocyanidins biosynthesis from flavanols

Organism: Arabidopsis lyrata
Source: AlyrataCyc enzyme list, placed on PMN pathways by enzyme name (computationally predicted pathway/genome database)

Reaction steps:
1. a (2R,3S,4S)-leucoanthocyanidin + 2-oxoglutarate + dioxygen => a (4S)- 2,3-dehydroflavan-3,4-diol + succinate + CO2 + H2O (EC 1.14.20.4; RXN-18348)
   enzyme: anthocyanidin synthase, encoded by AL6G15490, AL1G56350, AL7G30640
2. a (4S)- 2,3-dehydroflavan-3,4-diol + H+ => an anthocyanidin with a 3-hydroxy group + H2O (RXN-18349; spontaneous)
3. an anthocyanidin with a 3-hydroxy group + 2 NAD(P)H + H+ => a (2R,3R)-flavan-3-ol + 2 NAD(P)+ (EC 1.3.1.77; RXN-10693)
   enzyme: anthocyanidin reductase, encoded by AL4G18990, AL2G14400
4. a (2R,3R)-flavan-3-ol + UDP-α-D-glucose => a (2R,3R)-flavan-3-ol-3'-O-glucoside + UDP + H+ (EC 2.4.1; RXN-17698)
   no enzyme is linked to this step in the database
5. a (2R,3S,4S)-leucoanthocyanidin + NADPH + H+ => a (2R,3S)-flavan-3-ol + NADP+ + H2O (EC 1.17.1.3; RXN-10692)
   no enzyme is linked to this step in the database
6. a (2R,3S)-flavan-3-ol + UDP-α-D-glucose => a (2R,3S)-flavan-3-ol-3'-O-glucoside + UDP + H+ (EC 2.4.1; RXN-17699)
   no enzyme is linked to this step in the database
7. a (2R,3R)-flavan-3-ol-3'-O-glucoside + a (2R,3S)-flavan-3-ol-3'-O-glucoside + dioxygen => a proanthocyanidin + 2 H2O + 2 β-D-glucopyranose (RXN-10691)
   no enzyme is linked to this step in the database
   follows step 4

Genes (5): AL6G15490, AL1G56350, AL7G30640, AL4G18990, AL2G14400

Identifier: PWY-641
Pathway class: Proanthocyanidin Biosynthesis
Linked pathways: an anthocyanidin -> anthocyanin biosynthesis; (2R,3S,4S)-leucocyanidin -> leucopelargonidin and leucocyanidin biosynthesis; (2R,3S,4S)-leucopelargonidin -> leucopelargonidin and leucocyanidin biosynthesis
Evidence in the reference record: experimental
References: PMID 12376625, 12368498, 11549766, 11283341

Summary (from the reference record of this pathway):
Proanthocyanin biosynthesis occurs in Arabidopsis mainly in the seed coat. Proanthocyanidin is a condensed tannin, or polymeric flavonol.
